Vradi06g00500 targets
Vigna radiata, PlantRegMap

Method: promoter scan with the factor's binding motif, no further support

Genes with the motif in their promoter (170):
Vradi02g09220, Vradi07g01690, Vradi08g04900, Vradi03g08440, Vradi08g08830, Vradi0007s00490, Vradi08g13370, Vradi10g05270, Vradi01g13430, Vradi07g30940, Vradi06g14220, Vradi0161s00370, Vradi07g05970, Vradi03g07510, Vradi0158s00080, Vradi05g18100, Vradi03g04720, Vradi07g30020, Vradi06g09500, Vradi07g00470, Vradi11g02250, Vradi09g07470, Vradi06g06410, Vradi04g04070, Vradi08g13810,
Vradi02g12770, Vradi08g23090, Vradi08g18450, Vradi09g01670, Vradi0153s00440, Vradi10g02990, Vradi08g20000, Vradi03g03110, Vradi0146s00010, Vradi0133s00340, Vradi09g06990, Vradi10g01670, Vradi07g07570, Vradi02g03320, Vradi0216s00070, Vradi03g05990, Vradi02g06070, Vradi08g06740, Vradi08g23230, Vradi01g00640, Vradi02g00480, Vradi10g06730, Vradi07g00070, Vradi05g21650, Vradi01g09830,
Vradi0267s00070, Vradi0167s00140, Vradi01g04130, Vradi1140s00010, Vradi08g17110, Vradi06g07210, Vradi09g09370, Vradi09g02810, Vradi07g15510, Vradi05g00430, Vradi05g14320, Vradi0083s00490, Vradi05g14900, Vradi0406s00030, Vradi08g02020, Vradi08g17130, Vradi08g05290, Vradi04g09190, Vradi0023s00710, Vradi07g09930, Vradi0083s00190, Vradi05g22510, Vradi10g13450, Vradi10g05160, Vradi02g09060,
Vradi05g15090, Vradi01g07440, Vradi08g07340, Vradi08g12000, Vradi06g06660, Vradi10g05570, Vradi10g06540, Vradi08g01890, Vradi06g13260, Vradi08g06650, Vradi01g03760, Vradi08g17190, Vradi07g17510, Vradi08g05210, Vradi11g04990, Vradi07g19560, Vradi07g06690, Vradi11g08520, Vradi05g11780, Vradi01g09860, Vradi05g05140, Vradi01g14210, Vradi08g14050, Vradi05g19780, Vradi07g13370,
Vradi01g09920, Vradi07g30680, Vradi01g00870, Vradi02g05490, Vradi07g29480, Vradi02g06750, Vradi01g04610, Vradi03g08160, Vradi0149s00040, Vradi02g02310, Vradi01g13390, Vradi06g10400, Vradi05g03810, Vradi05g06580, Vradi08g03980, Vradi05g00290, Vradi01g11390, Vradi08g10990, Vradi0252s00010, Vradi0070s00160, Vradi06g11570, Vradi0007s00310, Vradi08g10180, Vradi0007s01180, Vradi07g07640,
Vradi10g08610, Vradi06g08900, Vradi0201s00160, Vradi04g11140, Vradi10g05480, Vradi0223s00420, Vradi09g03790, Vradi01g00860, Vradi05g10920, Vradi0165s00070, Vradi04g07290, Vradi0222s00040, Vradi0292s00030, Vradi08g02250, Vradi02g12050, Vradi01g09890, Vradi0332s00240, Vradi0158s00170, Vradi07g10200, Vradi07g03880, Vradi0290s00030, Vradi02g08040, Vradi0253s00080, Vradi05g23010, Vradi07g29710,
Vradi04g05840, Vradi04g07470, Vradi03g08750, Vradi02g12890, Vradi04g04050, Vradi09g02730, Vradi11g11270, Vradi07g02120, Vradi07g20240, Vradi08g04700, Vradi08g17090, Vradi01g05270, Vradi10g05710, Vradi04g11410, Vradi06g14070, Vradi09g09690, Vradi06g00810, Vradi0023s00120, Vradi03g00730, Vradi10g06080
